Pathway: Taurine and hypotaurine metabolism - Allobosea vestrisii
KEGG pathway bves00430
Organism: Allobosea vestrisii (Prokaryotes > Bacteria > Alphaproteobacteria > Allobosea)
Genes are placed on KEGG's reference pathway by orthology. The organism may not use every step.
Class: Metabolism > Metabolism of other amino acids

## Reactions
  L-Glutamate => 2-Oxoglutarate. L-Glutamate + NAD+ + H2O <=> 2-Oxoglutarate + Ammonia + NADH + H+ (R00243, EC 1.4.1.2). Catalysed by glutamate dehydrogenase: QO058_15845.
  Taurine => 5-L-Glutamyl-taurine. (5-L-Glutamyl)-peptide + Taurine <=> Peptide + 5-L-Glutamyl-taurine (R01687, EC 2.3.2.2). Catalysed by gamma-glutamyltranspeptidase / glutathione hydrolase: ggt (QO058_02485), QO058_13650, ggt (QO058_13770), QO058_13810, ggt (QO058_15740), QO058_20890, QO058_24415, QO058_24810.
